# Mybl1
Organism: Rattus norvegicus (translated from human by orthology)
Identifier: A0A8I6AI21

Regulation collected from pathway and interaction resources:
Crebbp activates Mybl1 [BioGRID, DIP, HPRD, SIGNOR; PMID 9210395]
Signalling regulators without a cited paper, each acts on Mybl1: Csnk2a1 [PhosphoSite, iPTMnet]
Foxp3 regulates transcription of Mybl1 [HTRIdb; PMID 20554955]
Sp1 (Transcription factor Sp1) induces transcription of Mybl1 [ExTRI, RegNetwork, TRED, TRRUST, DoRothEA confidence A; PMID 10951586]